A KEGG organism pathway
Organism: Planococcus plakortidis (Prokaryotes > Bacteria > Bacilli > Planococcus)
Projected from a reference pathway through KEGG orthologs, so not all of it need apply to this organism.

[Reaction sequence 1 (genes listed for only part of it)]
(1) Malonyl-[acyl-carrier protein] => Malonyl-[acp] methyl ester. Reaction R09543. No gene is listed for this step.
(2) Malonyl-[acp] methyl ester => 3-Ketoglutaryl-[acp] methyl ester. Malonyl-[acp] methyl ester + Malonyl-[acyl-carrier protein] <=> 3-Ketoglutaryl-[acp] methyl ester + CO2 + Acyl-carrier protein (R10115, EC 2.3.1.179). Catalysed by 3-oxoacyl-[acyl-carrier-protein] synthase II: BBI15_06290.
(3) 3-Ketoglutaryl-[acp] methyl ester => 3-Hydroxyglutaryl-[acp] methyl ester. 3-Ketoglutaryl-[acp] methyl ester + NADPH + H+ <=> 3-Hydroxyglutaryl-[acp] methyl ester + NADP+ (R10116, EC 1.1.1.100). Catalysed by 3-oxoacyl-[acyl-carrier protein] reductase: BBI15_00215, BBI15_05380, BBI15_13715, BBI15_16005.
(4) 3-Hydroxyglutaryl-[acp] methyl ester => Enoylglutaryl-[acp] methyl ester. 3-Hydroxyglutaryl-[acp] methyl ester <=> Enoylglutaryl-[acp] methyl ester + H2O (R10117, EC 4.2.1.59). Catalysed by 3-hydroxyacyl-[acyl-carrier-protein] dehydratase: BBI15_08135.
(5) Enoylglutaryl-[acp] methyl ester => Glutaryl-[acp] methyl ester. Enoylglutaryl-[acp] methyl ester + NADPH + H+ <=> Glutaryl-[acp] methyl ester + NADP+ (R10118, EC 1.3.1.10). Catalysed by enoyl-[acyl-carrier protein] reductase I: BBI15_06160.
(6) Glutaryl-[acp] methyl ester => 3-Ketopimeloyl-[acp] methyl ester. Glutaryl-[acp] methyl ester + Malonyl-[acyl-carrier protein] <=> 3-Ketopimeloyl-[acp] methyl ester + CO2 + Acyl-carrier protein (R10119, EC 2.3.1.179). Catalysed by 3-oxoacyl-[acyl-carrier-protein] synthase II: BBI15_06290.
(7) 3-Ketopimeloyl-[acp] methyl ester => 3-Hydroxypimeloyl-[acp] methyl ester. 3-Ketopimeloyl-[acp] methyl ester + NADPH + H+ <=> 3-Hydroxypimeloyl-[acp] methyl ester + NADP+ (R10120, EC 1.1.1.100). Catalysed by 3-oxoacyl-[acyl-carrier protein] reductase: BBI15_00215, BBI15_05380, BBI15_13715, BBI15_16005.
(8) 3-Hydroxypimeloyl-[acp] methyl ester => Enoylpimeloyl-[acp] methyl ester. 3-Hydroxypimeloyl-[acp] methyl ester <=> Enoylpimeloyl-[acp] methyl ester + H2O (R10121, EC 4.2.1.59). Catalysed by 3-hydroxyacyl-[acyl-carrier-protein] dehydratase: BBI15_08135.
(9) Enoylpimeloyl-[acp] methyl ester => Pimeloyl-[acyl-carrier protein] methyl ester. Enoylpimeloyl-[acp] methyl ester + NADPH + H+ <=> Pimeloyl-[acyl-carrier protein] methyl ester + NADP+ (R10122, EC 1.3.1.10). Catalysed by enoyl-[acyl-carrier protein] reductase I: BBI15_06160.
(10) Pimeloyl-[acyl-carrier protein] methyl ester => Pimeloyl-[acyl-carrier protein]. Reaction R09725. No gene is listed for this step.

[Further reactions]
- Biotin => Biotinyl-5'-AMP. ATP + Biotin <=> Diphosphate + Biotinyl-5'-AMP (R01074, EC 6.3.4.15). Catalysed by BirA family transcriptional regulator, biotin operon repressor / biotin---[acetyl-CoA-carboxylase] ligase: BBI15_04615.
- Biotinyl-5'-AMP => Holo-[carboxylase]. Biotinyl-5'-AMP + Apo-[carboxylase] <=> AMP + Holo-[carboxylase] (R05145, EC 6.3.4.15). Catalysed by BirA family transcriptional regulator, biotin operon repressor / biotin---[acetyl-CoA-carboxylase] ligase: BBI15_04615.

This pathway is Biotin metabolism - Planococcus plakortidis.
KEGG pathway ppla00780
Class: Metabolism > Metabolism of cofactors and vitamins
